A KEGG organism pathway
Organism: Streptomyces spinosirectus (Prokaryotes > Bacteria > Actinomycetota > Streptomyces)
The steps and any description are KEGG's general ones. This genome's genes are matched to them by orthology.

[Genes]
rpsA (LXH13_10450): 30S ribosomal protein S1 [K02945]
rpsB (LXH13_28485): 30S ribosomal protein S2 [K02967]
rpsC (LXH13_17370): 30S ribosomal protein S3 [K02982]
rpsD (LXH13_07425): 30S ribosomal protein S4 [K02986]
rpsE (LXH13_17315): 30S ribosomal protein S5 [K02988]
rpsF (LXH13_20710): 30S ribosomal protein S6 [K02990]
rpsG (LXH13_17425): 30S ribosomal protein S7 [K02992]
rpsH (LXH13_17330): 30S ribosomal protein S8 [K02994]
rpsI (LXH13_17240): 30S ribosomal protein S9 [K02996]
rpsJ (LXH13_17405): 30S ribosomal protein S10 [K02946]
rpsK (LXH13_17270): 30S ribosomal protein S11 [K02948]
rpsL (LXH13_17430): 30S ribosomal protein S12 [K02950]
rpsM (LXH13_17275): 30S ribosomal protein S13 [K02952]
LXH13_17335: type Z 30S ribosomal protein S14 [K02954]
rpsO (LXH13_28920): 30S ribosomal protein S15 [K02956]
rpsP (LXH13_28400): 30S ribosomal protein S16 [K02959]
rpsQ (LXH13_17355): 30S ribosomal protein S17 [K02961]
rpsR (LXH13_20720): 30S ribosomal protein S18 [K02963]
rpsS (LXH13_17380): 30S ribosomal protein S19 [K02965]
rpsT (LXH13_13875): 30S ribosomal protein S20 [K02968]
rplA (LXH13_17470): 50S ribosomal protein L1 [K02863]
rplB (LXH13_17385): 50S ribosomal protein L2 [K02886]
rplC (LXH13_17400): 50S ribosomal protein L3 [K02906]
rplD (LXH13_17395): 50S ribosomal protein L4 [K02926]
rplE (LXH13_17340): 50S ribosomal protein L5 [K02931]
rplF (LXH13_17325): 50S ribosomal protein L6 [K02933]
rplL (LXH13_17450): 50S ribosomal protein L7/L12 [K02935]
rplI (LXH13_20725): 50S ribosomal protein L9 [K02939]
rplJ (LXH13_17455): 50S ribosomal protein L10 [K02864]
rplK (LXH13_17475): 50S ribosomal protein L11 [K02867]
rplM (LXH13_17245): 50S ribosomal protein L13 [K02871]
rplN (LXH13_17350): 50S ribosomal protein L14 [K02874]
rplO (LXH13_17305): 50S ribosomal protein L15 [K02876]
rplP (LXH13_17365): 50S ribosomal protein L16 [K02878]
rplQ (LXH13_17260): 50S ribosomal protein L17 [K02879]
rplR (LXH13_17320): 50S ribosomal protein L18 [K02881]
rplS (LXH13_28420): 50S ribosomal protein L19 [K02884]
rplT (LXH13_07985): 50S ribosomal protein L20 [K02887]
rplU (LXH13_14290): 50S ribosomal protein L21 [K02888]
rplV (LXH13_17375): 50S ribosomal protein L22 [K02890]
rplW (LXH13_17390): 50S ribosomal protein L23 [K02892]
rplX (LXH13_17345): 50S ribosomal protein L24 [K02895]
LXH13_24070: 50S ribosomal protein L25/general stress protein Ctc [K02897]
rpmA (LXH13_14285): 50S ribosomal protein L27 [K02899]
rpmB (LXH13_28255): 50S ribosomal protein L28 [K02902]
rpmC (LXH13_17360): 50S ribosomal protein L29 [K02904]
rpmD (LXH13_17310): 50S ribosomal protein L30 [K02907]
rpmE (LXH13_27070): 50S ribosomal protein L31 [K02909]
LXH13_33850: type B 50S ribosomal protein L31 [K02909]
LXH13_04860: type B 50S ribosomal protein L31 [K02909]
rpmF (LXH13_28300): 50S ribosomal protein L32 [K02911]
rpmG (LXH13_17545): 50S ribosomal protein L33 [K02913]
rpmG (LXH13_33845): 50S ribosomal protein L33 [K02913]
rpmH (LXH13_20580): 50S ribosomal protein L34 [K02914]
rpmI (LXH13_07990): 50S ribosomal protein L35 [K02916]
rpmJ (LXH13_17280): 50S ribosomal protein L36 [K02919]
ykgO (LXH13_33855): type B 50S ribosomal protein L36 [K02919]
LXH13_09230: 16S ribosomal RNA [K01977]

This pathway is Ribosome - Streptomyces spinosirectus.
KEGG pathway sspn03010
Class: Genetic Information Processing > Translation
